A KEGG organism pathway
Organism: Faecalibacillus intestinalis (Prokaryotes > Bacteria > other Bacillota > Faecalibacillus)
The steps and any description are KEGG's general ones. This genome's genes are matched to them by orthology.

Interactions and regulation (reference wiring, genes placed by orthology)
* Key: -> activation, -| inhibition, => induced expression, =| repressed expression, --- binding, -+- dissociation, ..> indirect effect, -/- lost interaction, ... state change.
* beta-Lactam antibiotics -| Fi14EGH31_20450 [mrcA]/Fi14EGH31_20460 [mrcA]
* beta-Lactam antibiotics -> oppA group (oppA, oppC, Fi14EGH31_23870 [oppA], Fi14EGH31_23880 [oppA], Fi14EGH31_23850 [oppB], Fi14EGH31_23830 [oppD], Fi14EGH31_23820 [oppF]) (indirect effect)
* oppA group -> Fi14EGH31_03870 [nagZ]/Fi14EGH31_03960 [nagZ]/Fi14EGH31_09220 [nagZ] (indirect effect)

Genes
* Fi14EGH31_03870: hypothetical protein [K01207; EC 3.2.1.52]
* Fi14EGH31_03960: beta-hexosamidase [K01207; EC 3.2.1.52]
* Fi14EGH31_09220: beta-hexosamidase [K01207; EC 3.2.1.52]
* oppA (Fi14EGH31_23860): peptide ABC transporter substrate-binding protein [K15580]
* Fi14EGH31_23870: peptide ABC transporter substrate-binding protein [K15580]
* Fi14EGH31_23880: peptide ABC transporter substrate-binding protein [K15580]
* Fi14EGH31_23850: peptide ABC transporter permease [K15581]
* oppC (Fi14EGH31_23840): oligopeptide transport system permease protein OppC [K15582]
* Fi14EGH31_23830: ABC transporter ATP-binding protein [K15583]
* Fi14EGH31_23820: ABC transporter ATP-binding protein [K10823]
* Fi14EGH31_20450: hypothetical protein [K05366; EC 2.4.99.28, 3.4.16.4]
* Fi14EGH31_20460: hypothetical protein [K05366; EC 2.4.99.28, 3.4.16.4]

This pathway is beta-Lactam resistance - Faecalibacillus intestinalis.
KEGG pathway fit01501
Class: Human Diseases > Drug resistance: antimicrobial
